N-acetylmuramate degradation in Vibrio qinghaiensis

Class: Amino-sugar metabolism. Proteins placed by automatic annotation (unreviewed entries).

Member: N-acetylmuramic acid 6-phosphate etherase (EC 4.2.1.126). Genes: murQ (CCZ37_03035, A0A223MVN8)
  N-acetyl-D-muramate 6-phosphate + H2O = N-acetyl-D-glucosamine 6-phosphate + (R)-lactate [RHEA:26410]
